# External stimuli response > virus > tobamovirus multiplication > small GTPase (ARL8)

Organism: Manihot esculenta
Source: MapMan bin assignment (MapMan store resource 540)

Genes assigned to this bin (6):
- LOC110623924 (ADP-ribosylation factor-like protein 8a)
- LOC110599853 (ADP-ribosylation factor-like protein 8c)
- LOC110629447 (ADP-ribosylation factor-like protein 8a)
- LOC110618507 (ADP-ribosylation factor-like protein 8a)
- LOC110627746 (ADP-ribosylation factor-like protein 8a)
- LOC110606483 (ADP-ribosylation factor-like protein 8c)

Identifier: 26.11.2.4
Parent bin: External stimuli response > virus > tobamovirus multiplication
